Lysine biosynthesis VI

Organism: Ficus carica
Source: Plant Reactome R-FCR-1119419; GO: obsolete L-lysine biosynthetic process via diaminopimelate (GO:0009089)

Inferred computationally, by protein orthology, from the curated rice pathway; names of forms and residue numbers follow that pathway's proteins.

Part of: Amino acid biosynthesis

Steps (the source gives no order; links and order are inferred where one step's product is used by another):

Reaction 1: aspartate kinase plastidic
L-Asp + ATP -> 4-Phospho-L-aspartate + ADP
Takes place in: plastid stroma
Catalyst: aspartate kinase, aspartate kinase activity (EC 2.7.2.4)
Where:
  L-Asp = L-aspartate(1-)
  4-Phospho-L-aspartate = 4-phospho-L-aspartic acid
  aspartate kinase = any of Homologues of aspartokinase (LOC_OS03G63330.1), FCD_00022422
  Homologues of aspartokinase (LOC_OS03G63330.1) = any of FCD_00013929, FCD_00021747
Leads to: step 2

Reaction 2: aspartate-semialdehyde dehydrogenase plastidic
4-Phospho-L-aspartate + NADPH + H+ -> L-Aspartate 4-semialdehyde + NADP+ + Pi
Takes place in: plastid stroma
Catalyst: FCD_00019360, aspartate-semialdehyde dehydrogenase (NADP+) activity (EC 1.2.1.11)
Where:
  L-Aspartate 4-semialdehyde = L-aspartic 4-semialdehyde
Follows, from another pathway: aspartate kinase (in Homoserine biosynthesis)
Leads to: step 3

Reaction 3: dihydrodipicolinate synthase plastidic
L-Aspartate 4-semialdehyde + PYR -> 2,3-Dihydrodipicolinate + 2 H2O
Takes place in: plastid stroma
Catalyst: FCD_00013622, amine-lyase activity (EC 4.3.3)
Where:
  PYR = pyruvate
  2,3-Dihydrodipicolinate = (S)-2,3-dihydrodipicolinic acid
Leads to: step 4

Reaction 4: dihydrodipicolinate reductase plastidic
2,3-Dihydrodipicolinate + H+ + NAD(P)H -> L-2,3,4,5-Tetrahydrodipicolinate + NAD(P)+
Takes place in: plastid stroma
Catalyst: dihydrodipicolinate reductase, 4-hydroxy-tetrahydrodipicolinate reductase activity (EC 1.17.1.8)
Where:
  NAD(P)H = any of NADH, NADPH
  L-2,3,4,5-Tetrahydrodipicolinate = (S)-2,3,4,5-tetrahydrodipicolinate(2-)
  NAD(P)+ = any of NAD+, NADP+
  dihydrodipicolinate reductase = any of FCD_00015362, FCD_00004545
Follows, from another pathway: dihydrodipicolinate synthase (in Lysine biosynthesis I)
Leads to: step 5

Reaction 5: diaminopimelate aminotransferase plastidic
L-2,3,4,5-Tetrahydrodipicolinate + L-Glu + H2O -> LL-2,6-Diaminopimelate + 2OG
Takes place in: plastid stroma
Catalyst: diaminopimelate aminotransferase, transaminase activity (EC 2.6.1)
Where:
  L-Glu = L-glutamate(1-)
  LL-2,6-Diaminopimelate = LL-2,6-diaminopimelic acid
  2OG = 2-oxoglutarate(2-)
  diaminopimelate aminotransferase = any of Homologues of Aminotransferase (LOC_Os03g09910), FCD_00019685
  Homologues of Aminotransferase (LOC_Os03g09910) = any of FCD_00020579, FCD_00007797
Follows, from another pathway: dihydrodipicolinate reductase (in Lysine biosynthesis I)

Reaction 6: diaminopimelate decarboxylase plastidic
H+ + meso-diaminopimelate -> CO2 + L-Lys
Takes place in: plastid stroma
Catalyst: Homologues of pyridoxal-dependent decarboxylase protein (LOC_OS02G24354.1), diaminopimelate decarboxylase activity (EC 4.1.1.20)
Where:
  meso-diaminopimelate = meso-2,6-diaminopimelic acid
  L-Lys = L-lysinium(1+)
  Homologues of pyridoxal-dependent decarboxylase protein (LOC_OS02G24354.1) = any of FCD_00025324, FCD_00025754

Genes (12): FCD_00004545, FCD_00007797, FCD_00013622, FCD_00013929, FCD_00015362, FCD_00019360, FCD_00019685, FCD_00020579, FCD_00021747, FCD_00022422, FCD_00025324, FCD_00025754